Steroid biosynthesis - Salmo trutta (river trout)
KEGG pathway stru00100
Organism: Salmo trutta (river trout) (Eukaryotes > Animals > Fishes > other Teleostei)
The steps and any description are KEGG's general ones. This genome's genes are matched to them by orthology.
Class: Metabolism > Lipid metabolism

Cholesterol biosynthesis, FPP => cholesterol (module M00101, partly present):
(1) trans,trans-Farnesyl diphosphate => Presqualene diphosphate. 2 trans,trans-Farnesyl diphosphate <=> Diphosphate + Presqualene diphosphate (R00702, EC 2.5.1.21). Catalysed by farnesyl-diphosphate farnesyltransferase: fdft1 (115190294).
(2) Presqualene diphosphate => Squalene. Presqualene diphosphate + NADPH + H+ <=> Diphosphate + Squalene + NADP+ (R02872, EC 2.5.1.21). Catalysed by farnesyl-diphosphate farnesyltransferase: fdft1.
(3) Squalene => (S)-2,3-Epoxysqualene. Reaction R02874. No gene is listed for this step.
(4) (S)-2,3-Epoxysqualene <=> Lanosterol (R03199, EC 5.4.99.7). Catalysed by lanosterol synthase: lss (115156153).
(5) Lanosterol => 4,4-Dimethyl-5alpha-cholesta-8,14,24-trien-3beta-ol. Reaction R05640. No gene is listed for this step.
(6) 4,4-Dimethyl-5alpha-cholesta-8,14,24-trien-3beta-ol => 14-Demethyllanosterol. 14-Demethyllanosterol + NADP+ <=> 4,4-Dimethyl-5alpha-cholesta-8,14,24-trien-3beta-ol + NADPH + H+ (R05639, EC 1.3.1.70). Catalysed by Delta14-sterol reductase: tm7sf2 (115154689); Delta14-sterol reductase (lamin-B receptor): lbr (115174736), 115192120.
(7) 14-Demethyllanosterol => 4alpha-Methylzymosterol-4-carboxylate. 14-Demethyllanosterol + 6 Ferrocytochrome b5 + 3 Oxygen + 6 H+ <=> 4alpha-Methylzymosterol-4-carboxylate + 6 Ferricytochrome b5 + 4 H2O (R07509, EC 1.14.18.9). Catalysed by methylsterol monooxygenase: msmo1 (115183520).
(8) 4alpha-Methylzymosterol-4-carboxylate => 3-Keto-4-methylzymosterol. 4alpha-Methylzymosterol-4-carboxylate + NADP+ <=> 3-Keto-4-methylzymosterol + NADPH + H+ + CO2 (R07494, EC 1.1.1.170). Catalysed by sterol-4alpha-carboxylate 3-dehydrogenase (decarboxylating): 115205673.
(9) 3-Keto-4-methylzymosterol => 4alpha-Methylzymosterol. 3-Keto-4-methylzymosterol + NADPH + H+ <=> 4alpha-Methylzymosterol + NADP+ (R07495, EC 1.1.1.270). Catalysed by 17beta-estradiol 17-dehydrogenase / 3beta-hydroxysteroid 3-dehydrogenase: hsd17b7 (115156632).
(10) 4alpha-Methylzymosterol => 4alpha-Carboxy-5alpha-cholesta-8,24-dien-3beta-ol. 4alpha-Methylzymosterol + 6 Ferrocytochrome b5 + 3 Oxygen + 6 H+ <=> 4alpha-Carboxy-5alpha-cholesta-8,24-dien-3beta-ol + 6 Ferricytochrome b5 + 4 H2O (R12403, EC 1.14.18.9). Catalysed by methylsterol monooxygenase: msmo1.
(11) 4alpha-Carboxy-5alpha-cholesta-8,24-dien-3beta-ol => Zymosterone. 4alpha-Carboxy-5alpha-cholesta-8,24-dien-3beta-ol + NADP+ <=> Zymosterone + NADPH + H+ + CO2 (R12404, EC 1.1.1.170). Catalysed by sterol-4alpha-carboxylate 3-dehydrogenase (decarboxylating): 115205673.
(12) Zymosterone => Zymosterol. Zymosterone + NADPH + H+ <=> Zymosterol + NADP+ (R12405, EC 1.1.1.270). Catalysed by 17beta-estradiol 17-dehydrogenase / 3beta-hydroxysteroid 3-dehydrogenase: hsd17b7.
(13) Zymosterol <=> 5alpha-Cholest-8-en-3beta-ol. Zymosterol + NADPH + H+ <=> 5alpha-Cholest-8-en-3beta-ol + NADP+ (R07498, EC 1.3.1.72). Catalysed by Delta24-sterol reductase: dhcr24 (115192413).
(14) 5alpha-Cholest-8-en-3beta-ol => Lathosterol. Lathosterol <=> 5alpha-Cholest-8-en-3beta-ol (R03353, EC 5.3.3.5). Catalysed by cholestenol Delta-isomerase: ebp (115165230).
(15) Lathosterol => 7-Dehydrocholesterol. Lathosterol + 2 Ferrocytochrome b5 + Oxygen + 2 H+ <=> 7-Dehydrocholesterol + 2 Ferricytochrome b5 + 2 H2O (R07215, EC 1.14.19.20). Catalysed by Delta7-sterol 5-desaturase: sc5d (115148693), 115193389.
(16) 7-Dehydrocholesterol => Cholesterol. Reaction R01451 or R01456. No gene is listed for this step.

Further reactions:
* 4alpha-Methyl-5alpha-ergosta-8,14,24(28)-trien-3beta-ol => 4alpha-Methylfecosterol. 4alpha-Methyl-5alpha-ergosta-8,14,24(28)-trien-3beta-ol + NADPH + H+ <=> 4alpha-Methylfecosterol + NADP+ (R07483, EC 1.3.1.70). Catalysed by Delta14-sterol reductase: tm7sf2.
* 4alpha-Methylfecosterol <=> 24-Methylenelophenol (R07484, EC 5.3.3.5). Catalysed by cholestenol Delta-isomerase: ebp.
* Delta7-Avenasterol => 5-Dehydroavenasterol. Delta7-Avenasterol + 2 Ferrocytochrome b5 + Oxygen + 2 H+ <=> 5-Dehydroavenasterol + 2 Ferricytochrome b5 + 2 H2O (R07486, EC 1.14.19.20). Catalysed by Delta7-sterol 5-desaturase: sc5d, 115193389.
* Isofucosterol => beta-Sitosterol. Isofucosterol + NADPH + H+ <=> beta-Sitosterol + NADP+ (R07488, EC 1.3.1.-). Catalysed by Delta24-sterol reductase: dhcr24.
* Episterol => 5-Dehydroepisterol. Episterol + 2 Ferrocytochrome b5 + Oxygen + 2 H+ <=> 5-Dehydroepisterol + 2 Ferricytochrome b5 + 2 H2O (R07491, EC 1.14.19.20). Catalysed by Delta7-sterol 5-desaturase: sc5d, 115193389.
* 24-Methylenecholesterol => Campesterol. 24-Methylenecholesterol + NADPH + H+ <=> Campesterol + NADP+ (R07493, EC 1.3.1.-). Catalysed by Delta24-sterol reductase: dhcr24.
* Episterol => 5,7,24(28)-Ergostatrienol. Episterol + 2 Ferrocytochrome b5 + Oxygen + 2 H+ <=> 5,7,24(28)-Ergostatrienol + 2 Ferricytochrome b5 + 2 H2O (R07505). Catalysed by Delta7-sterol 5-desaturase: sc5d, 115193389.
* 24-Methylenecholesterol => 24-epi-Campesterol. 24-Methylenecholesterol + NADPH + H+ <=> 24-epi-Campesterol + NADP+ (R11096, EC 1.3.1.-). Catalysed by Delta24-sterol reductase: dhcr24.
* Lanosterol <=> 24,25-Dihydrolanosterol. Lanosterol + NADPH + H+ <=> 24,25-Dihydrolanosterol + NADP+ (R03689, EC 1.3.1.72). Catalysed by Delta24-sterol reductase: dhcr24.
* 14-Demethyllanosterol <=> 4,4-Dimethyl-5alpha-cholesta-8-en-3beta-ol. 14-Demethyllanosterol + NADPH + H+ <=> 4,4-Dimethyl-5alpha-cholesta-8-en-3beta-ol + NADP+ (R07499, EC 1.3.1.72). Catalysed by Delta24-sterol reductase: dhcr24.
* Zymosterol <=> 5alpha-Cholesta-7,24-dien-3beta-ol (R04804, EC 5.3.3.5). Catalysed by cholestenol Delta-isomerase: ebp.
* 7-Dehydrodesmosterol <=> 7-Dehydrocholesterol. 7-Dehydrodesmosterol + NADPH + H+ <=> 7-Dehydrocholesterol + NADP+ (R07507, EC 1.3.1.72). Catalysed by Delta24-sterol reductase: dhcr24.
* Lathosterol <=> 5alpha-Cholesta-7,24-dien-3beta-ol. Lathosterol + NADP+ <=> 5alpha-Cholesta-7,24-dien-3beta-ol + NADPH + H+ (R05703, EC 1.3.1.72). Catalysed by Delta24-sterol reductase: dhcr24.
* Cholesterol <=> Desmosterol. Cholesterol + NADP+ <=> Desmosterol + H+ + NADPH (R01457, EC 1.3.1.72). Catalysed by Delta24-sterol reductase: dhcr24.
* Cholesterol <=> Cholesterol ester. Acyl-CoA + Cholesterol <=> CoA + Cholesterol ester (R01461, EC 2.3.1.26). Catalysed by sterol O-acyltransferase: soat1 (115158397).
* Cholesterol ester => Cholesterol. Cholesterol ester + H2O <=> Cholesterol + Fatty acid (R01462, EC 3.1.1.13). Catalysed by lysosomal acid lipase/cholesteryl ester hydrolase: 115157138, 115201165; bile salt-stimulated lipase: 115159508, 115204132.
* Calcidiol => Secalciferol. Calcidiol + 2 Reduced adrenal ferredoxin + 2 H+ + Oxygen <=> Secalciferol + 2 Oxidized adrenal ferredoxin + H2O (R09516, EC 1.14.15.16). Catalysed by vitamin D3 24-hydroxylase: cyp24a1 (115150083), 115208378.
* Calcitriol => Calcitetrol. Calcitriol + 2 Reduced adrenal ferredoxin + 2 H+ + Oxygen <=> Calcitetrol + 2 Oxidized adrenal ferredoxin + H2O (R09515, EC 1.14.15.16). Catalysed by vitamin D3 24-hydroxylase: cyp24a1, 115208378.
